Sopen04g003530 targets (part 1 of 4)
Solanum pennellii, PlantRegMap

Method: promoter scan with the factor's binding motif, no further support

Genes with the motif in their promoter (7415):
Sopen07g032770, Sopen03g020430, Sopen02g025870, Sopen06g028270, Sopen08g002630, Sopen03g022700, Sopen09g010800, Sopen08g002800, Sopen02g004400, Sopen06g017680, Sopen04g025370, Sopen08g004660, Sopen04g024690, Sopen11g025780, Sopen00g014400, Sopen11g027510, Sopen08g001080, Sopen11g022810, Sopen07g026770, Sopen02g008060, Sopen01g043730, Sopen01g041990, Sopen00g001900, Sopen08g019550, Sopen03g023680,
Sopen09g023840, Sopen04g005030, Sopen02g039200, Sopen01g005780, Sopen04g027400, Sopen02g019720, Sopen01g005500, Sopen02g003460, Sopen07g003720, Sopen08g012070, Sopen11g002600, Sopen01g006770, Sopen01g019430, Sopen11g012400, Sopen05g011450, Sopen08g028550, Sopen01g032650, Sopen01g030390, Sopen07g001910, Sopen02g011230, Sopen12g004960, Sopen12g034910, Sopen03g038050, Sopen11g012510, Sopen07g023780,
Sopen12g023640, Sopen02g016390, Sopen09g029080, Sopen03g009120, Sopen06g027590, Sopen06g019320, Sopen05g029730, Sopen12g008150, Sopen11g023680, Sopen08g001020, Sopen00g007720, Sopen08g001880, Sopen04g029580, Sopen05g026720, Sopen08g004750, Sopen02g036570, Sopen09g030370, Sopen09g034010, Sopen03g035730, Sopen09g025360, Sopen12g011060, Sopen10g031470, Sopen06g005260, Sopen01g035940, Sopen01g031440,
Sopen09g025320, Sopen03g022450, Sopen01g028120, Sopen08g006920, Sopen04g012160, Sopen12g018600, Sopen09g012570, Sopen09g031190, Sopen07g012810, Sopen12g010060, Sopen07g014730, Sopen08g021420, Sopen06g022950, Sopen06g021820, Sopen02g005240, Sopen08g025040, Sopen02g034470, Sopen12g025030, Sopen03g002880, Sopen01g005990, Sopen09g027450, Sopen11g002610, Sopen02g021290, Sopen06g007810, Sopen05g023800,
Sopen12g009680, Sopen06g011780, Sopen01g006650, Sopen04g009730, Sopen11g009160, Sopen06g012190, Sopen12g018940, Sopen01g041160, Sopen01g034650, Sopen07g019050, Sopen09g005350, Sopen01g025410, Sopen02g013000, Sopen07g027580, Sopen12g004760, Sopen08g022580, Sopen05g012630, Sopen12g008470, Sopen06g016050, Sopen12g011710, Sopen07g030650, Sopen09g028240, Sopen08g002560, Sopen09g001640, Sopen07g021880,
Sopen05g030230, Sopen05g032650, Sopen03g011590, Sopen01g042810, Sopen05g002220, Sopen07g030910, Sopen06g026840, Sopen05g018380, Sopen03g003680, Sopen07g003700, Sopen08g027530, Sopen01g039130, Sopen02g015500, Sopen03g031570, Sopen01g036110, Sopen01g040090, Sopen03g034860, Sopen11g025540, Sopen02g029330, Sopen04g001630, Sopen10g015600, Sopen02g024720, Sopen05g002290, Sopen01g010010, Sopen03g006460,
Sopen10g031260, Sopen01g016230, Sopen00g011350, Sopen10g030770, Sopen02g015700, Sopen08g012590, Sopen02g033730, Sopen11g024080, Sopen02g025940, Sopen01g049190, Sopen03g004750, Sopen02g016380, Sopen03g027310, Sopen01g006730, Sopen12g029930, Sopen02g038870, Sopen06g011430, Sopen09g029300, Sopen02g010870, Sopen03g029670, Sopen07g032950, Sopen12g008510, Sopen01g003120, Sopen03g021110, Sopen02g001420,
Sopen01g032200, Sopen12g004190, Sopen10g004720, Sopen05g005630, Sopen02g024300, Sopen05g025400, Sopen01g045610, Sopen06g012680, Sopen09g012440, Sopen11g028150, Sopen08g024480, Sopen03g015510, Sopen09g024620, Sopen12g023160, Sopen07g033430, Sopen03g035460, Sopen05g004590, Sopen06g032510, Sopen11g015290, Sopen03g011140, Sopen01g030660, Sopen06g030450, Sopen10g026890, Sopen10g022690, Sopen09g033590,
Sopen04g004710, Sopen02g018040, Sopen03g001270, Sopen00g002290, Sopen10g003080, Sopen12g011320, Sopen12g030060, Sopen08g024560, Sopen05g005980, Sopen01g020810, Sopen01g021080, Sopen04g016710, Sopen02g013990, Sopen07g003490, Sopen06g002020, Sopen03g005380, Sopen02g010120, Sopen08g004110, Sopen04g005610, Sopen09g011480, Sopen09g006690, Sopen11g007620, Sopen04g006950, Sopen07g026640, Sopen09g018040,
Sopen11g023650, Sopen10g002180, Sopen08g024630, Sopen08g028120, Sopen04g036200, Sopen06g016450, Sopen01g002260, Sopen03g038560, Sopen03g012720, Sopen05g002340, Sopen08g013630, Sopen06g005830, Sopen04g015710, Sopen04g013530, Sopen08g008510, Sopen01g001650, Sopen07g033520, Sopen05g012000, Sopen01g043370, Sopen08g014950, Sopen08g007970, Sopen04g018320, Sopen11g005580, Sopen11g014800, Sopen03g001840,
Sopen02g006340, Sopen09g004360, Sopen03g038680, Sopen12g010580, Sopen07g003170, Sopen04g014590, Sopen02g038810, Sopen04g018020, Sopen09g006500, Sopen01g006940, Sopen06g024760, Sopen04g031580, Sopen09g015280, Sopen06g029590, Sopen02g030790, Sopen08g002150, Sopen12g025300, Sopen12g019560, Sopen10g028380, Sopen01g002470, Sopen06g009760, Sopen09g030350, Sopen06g013410, Sopen09g007980, Sopen05g024780,
Sopen08g010490, Sopen09g035140, Sopen12g006940, Sopen09g004520, Sopen05g004040, Sopen05g017300, Sopen05g016630, Sopen01g023160, Sopen04g020970, Sopen10g007450, Sopen06g002170, Sopen06g030830, Sopen01g037470, Sopen06g031240, Sopen01g001040, Sopen05g033950, Sopen06g003350, Sopen05g013220, Sopen01g041770, Sopen02g016980, Sopen02g038980, Sopen07g030720, Sopen11g005110, Sopen08g019460, Sopen05g026740,
Sopen01g009500, Sopen11g004810, Sopen08g005600, Sopen02g034850, Sopen12g024540, Sopen06g014940, Sopen09g031360, Sopen12g031450, Sopen00g005230, Sopen00g004670, Sopen01g053970, Sopen09g026160, Sopen10g032550, Sopen12g025240, Sopen01g003490, Sopen01g046530, Sopen08g021330, Sopen08g021890, Sopen09g023980, Sopen08g003410, Sopen08g019700, Sopen05g033560, Sopen02g003680, Sopen01g026470, Sopen02g012340,
Sopen01g037830, Sopen02g011350, Sopen09g006280, Sopen00g007710, Sopen10g032670, Sopen05g011050, Sopen01g028240, Sopen04g027430, Sopen05g002250, Sopen03g001050, Sopen01g001520, Sopen01g031560, Sopen09g033110, Sopen06g004480, Sopen04g025360, Sopen03g004110, Sopen01g021460, Sopen12g004850, Sopen01g034420, Sopen08g008650, Sopen05g019080, Sopen07g020770, Sopen12g002320, Sopen06g021740, Sopen10g025450,
Sopen05g029920, Sopen10g033790, Sopen08g022050, Sopen11g020860, Sopen07g027310, Sopen01g018480, Sopen06g022080, Sopen01g031810, Sopen05g005580, Sopen01g004320, Sopen11g019310, Sopen01g028010, Sopen08g004560, Sopen01g038890, Sopen01g037750, Sopen09g024330, Sopen08g023110, Sopen10g012070, Sopen02g028830, Sopen05g030560, Sopen10g026520, Sopen01g016830, Sopen01g017460, Sopen03g030380, Sopen11g020740,
Sopen07g007610, Sopen02g004920, Sopen06g013810, Sopen12g030010, Sopen00g010420, Sopen02g032780, Sopen03g022440, Sopen03g006900, Sopen11g007510, Sopen12g032100, Sopen04g002790, Sopen08g025540, Sopen02g034270, Sopen11g024010, Sopen11g004680, Sopen09g036290, Sopen12g007700, Sopen04g025730, Sopen03g017020, Sopen01g002220, Sopen06g020240, Sopen03g004260, Sopen01g039510, Sopen10g005980, Sopen00g006770,
Sopen10g027110, Sopen01g031850, Sopen04g022220, Sopen02g006270, Sopen05g009500, Sopen01g031130, Sopen12g006490, Sopen10g035840, Sopen08g002290, Sopen11g005190, Sopen03g009070, Sopen06g022910, Sopen03g023480, Sopen11g024920, Sopen08g015180, Sopen11g026400, Sopen06g022980, Sopen08g002410, Sopen09g021180, Sopen02g033410, Sopen09g024640, Sopen08g029740, Sopen01g012140, Sopen02g019810, Sopen06g021980,
Sopen06g030390, Sopen06g031930, Sopen05g024180, Sopen11g024250, Sopen10g016300, Sopen03g032440, Sopen10g017140, Sopen08g018350, Sopen11g010570, Sopen04g004820, Sopen10g023850, Sopen09g018130, Sopen09g033090, Sopen11g009800, Sopen09g033050, Sopen12g001560, Sopen12g007590, Sopen09g036220, Sopen04g022920, Sopen03g023600, Sopen01g021430, Sopen01g029860, Sopen06g007510, Sopen05g025210, Sopen01g038690,
Sopen02g024410, Sopen10g005310, Sopen08g031100, Sopen00g004080, Sopen05g018290, Sopen00g010430, Sopen02g031000, Sopen09g032890, Sopen01g015850, Sopen02g037380, Sopen05g021950, Sopen01g023670, Sopen08g029220, Sopen02g011940, Sopen01g051840, Sopen03g002540, Sopen09g016070, Sopen01g047650, Sopen06g029660, Sopen04g007200, Sopen06g009530, Sopen01g032640, Sopen05g017520, Sopen09g019930, Sopen07g017000,
Sopen06g015280, Sopen02g030920, Sopen02g016460, Sopen12g032350, Sopen03g035890, Sopen05g012650, Sopen04g003790, Sopen04g003900, Sopen11g027430, Sopen00g001440, Sopen04g011320, Sopen04g035520, Sopen11g022180, Sopen12g023010, Sopen10g023570, Sopen05g034530, Sopen12g026730, Sopen04g028630, Sopen08g026610, Sopen07g022590, Sopen01g032620, Sopen00g013990, Sopen06g011170, Sopen11g013330, Sopen00g012500,
Sopen08g020590, Sopen07g033290, Sopen09g024910, Sopen08g004410, Sopen04g029430, Sopen01g004940, Sopen06g001240, Sopen07g006820, Sopen04g027750, Sopen07g029880, Sopen02g005660, Sopen01g015960, Sopen03g035660, Sopen12g022420, Sopen10g012880, Sopen10g009290, Sopen12g010920, Sopen01g019480, Sopen02g027220, Sopen11g005940, Sopen10g024050, Sopen10g022310, Sopen12g004120, Sopen10g028670, Sopen11g030740,
Sopen12g003130, Sopen02g012850, Sopen07g018710, Sopen09g032730, Sopen00g008080, Sopen02g022720, Sopen09g026590, Sopen10g007600, Sopen12g009340, Sopen07g005840, Sopen00g013160, Sopen10g014450, Sopen06g002890, Sopen09g030740, Sopen10g028390, Sopen01g030240, Sopen01g034010, Sopen05g020170, Sopen03g033660, Sopen03g021210, Sopen02g001530, Sopen09g003450, Sopen05g007940, Sopen09g004120, Sopen08g010010,
Sopen02g023610, Sopen09g024270, Sopen01g019520, Sopen00g008690, Sopen05g002000, Sopen10g028250, Sopen06g033150, Sopen12g018470, Sopen10g003680, Sopen00g010970, Sopen08g023120, Sopen06g009340, Sopen07g034430, Sopen03g027190, Sopen06g021570, Sopen02g021050, Sopen11g020580, Sopen09g032540, Sopen02g038830, Sopen10g005660, Sopen03g026570, Sopen04g028990, Sopen07g017370, Sopen05g027690, Sopen04g012140,
Sopen01g030830, Sopen11g012970, Sopen05g023740, Sopen03g039550, Sopen08g023910, Sopen09g006910, Sopen01g027120, Sopen05g002600, Sopen03g032050, Sopen10g010610, Sopen03g035080, Sopen07g018790, Sopen04g022680, Sopen06g015510, Sopen09g017890, Sopen10g022720, Sopen12g002760, Sopen01g049540, Sopen01g051890, Sopen01g052170, Sopen12g008450, Sopen01g019870, Sopen02g021360, Sopen04g002500, Sopen05g011300,
Sopen00g004660, Sopen01g043490, Sopen04g019930, Sopen12g012430, Sopen04g006860, Sopen11g004100, Sopen03g029600, Sopen08g008470, Sopen03g025700, Sopen07g006410, Sopen11g030340, Sopen01g024930, Sopen09g017560, Sopen10g015660, Sopen08g027490, Sopen02g020060, Sopen00g007980, Sopen02g037880, Sopen05g001710, Sopen01g006820, Sopen01g030920, Sopen03g033290, Sopen10g024700, Sopen08g015970, Sopen01g020560,
Sopen08g004870, Sopen08g005280, Sopen08g023050, Sopen01g049110, Sopen04g035860, Sopen05g002560, Sopen03g003940, Sopen06g002310, Sopen11g023440, Sopen04g032170, Sopen04g020900, Sopen05g024880, Sopen01g049430, Sopen02g029630, Sopen04g027870, Sopen01g033110, Sopen01g053670, Sopen01g018740, Sopen08g013850, Sopen08g006820, Sopen11g017320, Sopen11g003430, Sopen09g003220, Sopen02g013810, Sopen08g029500,
Sopen03g014560, Sopen06g002140, Sopen00g006830, Sopen06g031250, Sopen12g030400, Sopen07g029400, Sopen07g021440, Sopen02g038800, Sopen05g012840, Sopen04g020320, Sopen02g012140, Sopen03g040380, Sopen08g021720, Sopen00g008920, Sopen03g032090, Sopen09g004720, Sopen11g027620, Sopen04g006230, Sopen09g023070, Sopen07g026820, Sopen02g016940, Sopen01g042160, Sopen09g006670, Sopen10g005450, Sopen11g014850,
Sopen01g007610, Sopen01g036210, Sopen03g020880, Sopen10g028460, Sopen06g013500, Sopen04g028930, Sopen03g006470, Sopen03g015620, Sopen12g030500, Sopen03g035640, Sopen09g003960, Sopen03g015800, Sopen02g020680, Sopen06g020290, Sopen08g008890, Sopen02g015740, Sopen02g025790, Sopen04g016730, Sopen01g034170, Sopen03g031940, Sopen08g011690, Sopen04g029010, Sopen04g003320, Sopen07g017010, Sopen08g024700,
Sopen05g006130, Sopen08g018610, Sopen05g009150, Sopen07g005740, Sopen01g035690, Sopen12g009260, Sopen02g037760, Sopen12g010610, Sopen03g018090, Sopen01g047670, Sopen11g019670, Sopen01g045720, Sopen08g006080, Sopen02g014390, Sopen09g031240, Sopen11g024280, Sopen03g005270, Sopen03g037310, Sopen01g005050, Sopen00g007030, Sopen03g005400, Sopen06g031200, Sopen01g050370, Sopen03g029840, Sopen02g035230,
Sopen01g045660, Sopen07g022010, Sopen07g009490, Sopen03g006320, Sopen11g005260, Sopen02g001120, Sopen01g010380, Sopen01g015600, Sopen06g031050, Sopen05g001370, Sopen01g049140, Sopen01g039640, Sopen09g034320, Sopen01g049500, Sopen02g031750, Sopen09g016710, Sopen05g027640, Sopen12g003400, Sopen02g028680, Sopen02g002200, Sopen05g034280, Sopen09g005640, Sopen01g052790, Sopen06g034420, Sopen02g007680,
Sopen06g033190, Sopen07g017550, Sopen02g014740, Sopen11g005220, Sopen10g035820, Sopen10g029080, Sopen10g024510, Sopen01g042550, Sopen06g015360, Sopen12g019630, Sopen07g028890, Sopen09g013000, Sopen03g019910, Sopen02g019930, Sopen07g004820, Sopen03g009130, Sopen10g036150, Sopen04g005710, Sopen02g034880, Sopen06g020280, Sopen02g028290, Sopen05g029800, Sopen07g005120, Sopen10g027080, Sopen07g027620,
Sopen06g013360, Sopen03g025150, Sopen00g004430, Sopen02g026330, Sopen03g013680, Sopen04g018050, Sopen04g033750, Sopen01g047710, Sopen02g013190, Sopen01g050690, Sopen09g023240, Sopen08g004810, Sopen01g034130, Sopen10g012460, Sopen01g033930, Sopen09g026970, Sopen07g023840, Sopen07g033870, Sopen09g022850, Sopen10g025290, Sopen06g025830, Sopen04g027970, Sopen10g004490, Sopen09g010620, Sopen09g023230,
Sopen08g014390, Sopen12g018800, Sopen00g002570, Sopen01g017150, Sopen04g026260, Sopen11g025890, Sopen12g005020, Sopen09g018050, Sopen03g028190, Sopen03g035870, Sopen03g010940, Sopen05g032520, Sopen01g027060, Sopen12g018200, Sopen04g034400, Sopen09g007600, Sopen10g035810, Sopen01g020370, Sopen09g024920, Sopen10g015830, Sopen01g047490, Sopen10g001710, Sopen08g025220, Sopen01g034460, Sopen10g018090,
Sopen06g027800, Sopen06g023890, Sopen04g023600, Sopen01g016050, Sopen06g023000, Sopen05g008850, Sopen01g010330, Sopen03g004360, Sopen10g004330, Sopen02g027110, Sopen11g017340, Sopen11g023510, Sopen09g020840, Sopen09g034750, Sopen12g021630, Sopen12g017800, Sopen06g031990, Sopen12g006900, Sopen06g018990, Sopen01g037140, Sopen06g018260, Sopen08g011460, Sopen01g020740, Sopen01g052660, Sopen05g007670,
Sopen09g022700, Sopen10g012150, Sopen05g026440, Sopen02g029730, Sopen06g012030, Sopen08g017090, Sopen01g020010, Sopen09g028620, Sopen05g011060, Sopen04g012490, Sopen02g014330, Sopen12g032470, Sopen08g002970, Sopen02g018780, Sopen01g028980, Sopen03g040950, Sopen01g003390, Sopen05g026320, Sopen11g019480, Sopen08g008920, Sopen12g019770, Sopen11g029590, Sopen09g029090, Sopen11g023270, Sopen09g034630,
Sopen02g022080, Sopen06g027650, Sopen00g006870, Sopen04g008540, Sopen09g017090, Sopen10g028690, Sopen12g031580, Sopen03g014400, Sopen07g026470, Sopen07g028880, Sopen03g006250, Sopen01g017810, Sopen04g020220, Sopen10g032800, Sopen05g018400, Sopen12g016050, Sopen01g007440, Sopen01g010190, Sopen07g017700, Sopen01g010160, Sopen08g024260, Sopen09g026070, Sopen01g001560, Sopen10g018510, Sopen05g013920,
Sopen06g029670, Sopen02g034460, Sopen01g053940, Sopen10g019720, Sopen07g011920, Sopen09g015520, Sopen12g024480, Sopen00g003270, Sopen05g018610, Sopen07g005940, Sopen03g033470, Sopen02g006470, Sopen02g029390, Sopen07g021050, Sopen06g019910, Sopen11g008750, Sopen04g035350, Sopen03g029140, Sopen01g003470, Sopen08g029310, Sopen12g027410, Sopen10g029470, Sopen12g005610, Sopen07g016520, Sopen05g008860,
Sopen01g046140, Sopen00g014260, Sopen05g024730, Sopen06g008690, Sopen04g019190, Sopen04g002490, Sopen06g022070, Sopen10g010680, Sopen11g006770, Sopen11g021220, Sopen02g036920, Sopen12g020880, Sopen03g023360, Sopen10g008630, Sopen10g009020, Sopen03g039820, Sopen12g029100, Sopen03g009980, Sopen04g016950, Sopen01g004020, Sopen01g039340, Sopen05g024460, Sopen04g024010, Sopen09g020680, Sopen10g023490,
Sopen07g007670, Sopen02g020210, Sopen08g027630, Sopen08g009550, Sopen08g028740, Sopen02g011110, Sopen03g031480, Sopen07g002680, Sopen07g027190, Sopen02g023830, Sopen11g016830, Sopen12g033930, Sopen06g015900, Sopen11g029680, Sopen01g016210, Sopen03g004680, Sopen01g041870, Sopen06g016100, Sopen06g031580, Sopen07g007440, Sopen07g002590, Sopen04g001440, Sopen06g020550, Sopen03g035950, Sopen05g009070,
Sopen05g022670, Sopen04g019750, Sopen04g025140, Sopen10g016580, Sopen08g025580, Sopen07g004600, Sopen11g017580, Sopen04g006800, Sopen06g032580, Sopen01g002810, Sopen04g005570, Sopen07g018510, Sopen06g025580, Sopen11g030100, Sopen07g027150, Sopen06g021890, Sopen05g028710, Sopen10g001620, Sopen01g050960, Sopen05g029400, Sopen09g029770, Sopen02g031890, Sopen07g016910, Sopen12g007220, Sopen06g034320,
Sopen07g022350, Sopen11g030240, Sopen01g031070, Sopen03g027110, Sopen03g037960, Sopen04g004740, Sopen07g007660, Sopen04g026950, Sopen05g004380, Sopen08g026040, Sopen04g013300, Sopen06g018240, Sopen06g001230, Sopen09g007660, Sopen08g014530, Sopen09g001260, Sopen07g008400, Sopen07g032330, Sopen01g038200, Sopen10g029290, Sopen03g007080, Sopen11g004800, Sopen10g008380, Sopen08g031590, Sopen09g009660,
Sopen02g016410, Sopen03g020830, Sopen05g010300, Sopen02g025340, Sopen09g002380, Sopen07g029310, Sopen01g022240, Sopen01g003220, Sopen02g038100, Sopen05g027120, Sopen02g013360, Sopen10g025860, Sopen08g026890, Sopen02g012210, Sopen07g007340, Sopen10g015080, Sopen02g009040, Sopen05g007700, Sopen10g035200, Sopen04g003260, Sopen10g024110, Sopen10g007590, Sopen01g044460, Sopen07g024120, Sopen10g020910,
Sopen04g010640, Sopen02g005280, Sopen08g029890, Sopen01g031790, Sopen06g027490, Sopen08g030900, Sopen01g013220, Sopen12g021230, Sopen04g010010, Sopen06g034560, Sopen09g013270, Sopen10g002750, Sopen01g044610, Sopen06g004580, Sopen03g012810, Sopen03g035260, Sopen06g011030, Sopen07g018600, Sopen04g015680, Sopen01g039440, Sopen08g003250, Sopen10g003940, Sopen11g027060, Sopen11g002590, Sopen10g024980,
Sopen12g034960, Sopen06g020340, Sopen01g046060, Sopen03g024160, Sopen07g017250, Sopen11g025440, Sopen07g010690, Sopen06g021350, Sopen02g016930, Sopen08g018930, Sopen11g003330, Sopen10g035170, Sopen11g020210, Sopen11g022960, Sopen07g022140, Sopen02g027160, Sopen06g026040, Sopen12g012900, Sopen02g001110, Sopen07g023600, Sopen01g040830, Sopen11g010510, Sopen01g018710, Sopen05g003080, Sopen02g004220,
Sopen02g032700, Sopen07g029580, Sopen01g054020, Sopen08g030080, Sopen04g009360, Sopen03g035330, Sopen11g007370, Sopen00g009960, Sopen01g052300, Sopen02g010610, Sopen09g013780, Sopen06g027960, Sopen06g016330, Sopen02g006750, Sopen01g051360, Sopen02g026460, Sopen01g039390, Sopen08g015170, Sopen12g009240, Sopen10g004920, Sopen03g022800, Sopen02g015110, Sopen06g031150, Sopen02g015280, Sopen03g024800,
Sopen01g041780, Sopen10g025180, Sopen06g013630, Sopen01g052070, Sopen10g023540, Sopen03g011940, Sopen03g021730, Sopen09g014690, Sopen04g034290, Sopen08g002490, Sopen09g010970, Sopen11g026260, Sopen12g026590, Sopen02g029300, Sopen10g020640, Sopen06g026060, Sopen03g033210, Sopen03g039450, Sopen04g007520, Sopen08g007620, Sopen04g009020, Sopen01g038660, Sopen02g010990, Sopen03g018490, Sopen05g031060,
Sopen10g015990, Sopen07g007980, Sopen11g014160, Sopen08g016210, Sopen05g033130, Sopen02g013940, Sopen05g029170, Sopen11g019630, Sopen02g006240, Sopen01g050650, Sopen01g031570, Sopen07g007650, Sopen03g035010, Sopen04g003740, Sopen04g012070, Sopen00g004900, Sopen01g032240, Sopen07g034820, Sopen01g021350, Sopen07g011860, Sopen03g005210, Sopen08g027030, Sopen06g031290, Sopen07g015390, Sopen07g024320,
Sopen10g029820, Sopen06g015770, Sopen11g001940, Sopen11g027250, Sopen07g030810, Sopen02g006260, Sopen05g032110, Sopen07g022750, Sopen01g031460, Sopen02g031420, Sopen12g030450, Sopen03g035300, Sopen01g034370, Sopen05g007690, Sopen03g008200, Sopen10g011150, Sopen07g007130, Sopen06g003170, Sopen12g010190, Sopen00g011780, Sopen02g026800, Sopen08g004030, Sopen05g008030, Sopen06g002740, Sopen10g011170,
Sopen02g025660, Sopen01g053100, Sopen08g006850, Sopen00g006430, Sopen01g048660, Sopen01g040200, Sopen01g044100, Sopen09g021090, Sopen01g015300, Sopen02g002960, Sopen03g004830, Sopen08g004790, Sopen03g023170, Sopen01g036020, Sopen04g010940, Sopen06g012800, Sopen06g014600, Sopen06g035340, Sopen06g031970, Sopen11g027520, Sopen03g028760, Sopen09g030250, Sopen03g001710, Sopen03g017930, Sopen07g022230,
Sopen04g020840, Sopen04g009060, Sopen01g012930, Sopen01g011700, Sopen08g003520, Sopen06g017410, Sopen08g016510, Sopen03g036670, Sopen01g039410, Sopen10g016910, Sopen01g020060, Sopen10g008890, Sopen02g001820, Sopen07g025510, Sopen10g010250, Sopen04g023990, Sopen05g022420, Sopen05g001650, Sopen07g001810, Sopen08g001420, Sopen09g026810, Sopen03g036900, Sopen06g034900, Sopen08g019410, Sopen06g002900,
Sopen11g026120, Sopen01g016310, Sopen01g023310, Sopen02g014170, Sopen08g024930, Sopen03g021040, Sopen12g011050, Sopen10g016570, Sopen10g028700, Sopen02g010880, Sopen09g019190, Sopen01g033370, Sopen02g011610, Sopen12g023920, Sopen02g022700, Sopen01g052210, Sopen03g022390, Sopen06g003650, Sopen04g024840, Sopen04g026300, Sopen09g036280, Sopen09g029190, Sopen03g020970, Sopen08g006960, Sopen04g034890,
Sopen05g025000, Sopen05g020910, Sopen08g018110, Sopen05g021400, Sopen08g020280, Sopen11g014820, Sopen01g045430, Sopen03g004690, Sopen02g019270, Sopen08g004550, Sopen08g017410, Sopen01g038580, Sopen01g026610, Sopen12g026540, Sopen02g004950, Sopen06g025360, Sopen01g037880, Sopen08g004380, Sopen03g004000, Sopen02g031290, Sopen05g018670, Sopen06g001520, Sopen12g009250, Sopen04g034990, Sopen09g014920,
Sopen10g030000, Sopen03g003370, Sopen04g032190, Sopen07g003970, Sopen04g023210, Sopen09g025590, Sopen09g022800, Sopen05g018360, Sopen05g007190, Sopen07g031260, Sopen06g029730, Sopen03g005160, Sopen10g003570, Sopen06g018530, Sopen05g030180, Sopen12g033220, Sopen11g011830, Sopen02g025950, Sopen07g034400, Sopen05g002970, Sopen01g032870, Sopen08g023030, Sopen08g010760, Sopen01g004590, Sopen07g013140,
Sopen00g011150, Sopen10g001120, Sopen03g003740, Sopen11g017140, Sopen11g003630, Sopen02g026760, Sopen12g017760, Sopen10g020940, Sopen06g018150, Sopen08g023170, Sopen05g032550, Sopen12g029040, Sopen12g024380, Sopen10g001370, Sopen02g034080, Sopen07g002920, Sopen05g004140, Sopen05g010960, Sopen07g026480, Sopen07g016970, Sopen01g018530, Sopen02g037660, Sopen07g021950, Sopen05g018260, Sopen03g002610,
Sopen10g003310, Sopen08g004200, Sopen05g033380, Sopen04g022710, Sopen01g054410, Sopen07g014290, Sopen09g028880, Sopen12g021030, Sopen09g011980, Sopen03g029200, Sopen09g026840, Sopen08g017660, Sopen10g019710, Sopen01g037120, Sopen01g053080, Sopen02g038720, Sopen11g018860, Sopen08g022110, Sopen05g032960, Sopen08g004250, Sopen02g032820, Sopen07g029990, Sopen11g028650, Sopen10g030280, Sopen05g013300,
Sopen12g017170, Sopen10g018880, Sopen12g009270, Sopen07g026420, Sopen03g007870, Sopen09g010910, Sopen03g041290, Sopen02g009430, Sopen05g023540, Sopen05g010900, Sopen03g031370, Sopen07g028030, Sopen10g016320, Sopen07g003760, Sopen06g017990, Sopen03g032690, Sopen11g028930, Sopen10g019590, Sopen09g027180, Sopen10g023190, Sopen12g027320, Sopen02g038400, Sopen04g011630, Sopen12g011000, Sopen02g031800,
Sopen04g025390, Sopen06g023020, Sopen02g021830, Sopen09g021870, Sopen05g014180, Sopen10g032000, Sopen09g009830, Sopen05g027050, Sopen11g018100, Sopen01g038590, Sopen08g003070, Sopen09g033330, Sopen04g023110, Sopen02g006170, Sopen04g036570, Sopen01g034790, Sopen11g023490, Sopen05g025420, Sopen12g002210, Sopen05g005070, Sopen04g003080, Sopen12g031280, Sopen02g034670, Sopen01g004180, Sopen01g001850,
Sopen04g006220, Sopen09g029400, Sopen12g015420, Sopen02g019350, Sopen01g007620, Sopen03g008220, Sopen05g015200, Sopen08g018850, Sopen12g030470, Sopen05g012670, Sopen09g004350, Sopen01g051860, Sopen10g008970, Sopen10g017690, Sopen08g014440, Sopen10g031300, Sopen07g016110, Sopen06g015030, Sopen11g016040, Sopen11g028560, Sopen01g027890, Sopen06g013470, Sopen07g007870, Sopen04g019250, Sopen10g007640,
Sopen06g004410, Sopen12g013580, Sopen04g020400, Sopen01g052560, Sopen01g028070, Sopen01g025640, Sopen06g006210, Sopen04g010830, Sopen12g005710, Sopen06g017480, Sopen00g005910, Sopen12g031790, Sopen01g042770, Sopen05g005400, Sopen01g042910, Sopen07g031380, Sopen09g036050, Sopen01g040420, Sopen09g005000, Sopen07g028340, Sopen12g003140, Sopen09g019790, Sopen08g005160, Sopen04g031600, Sopen10g026980,
Sopen01g028440, Sopen08g019880, Sopen01g002230, Sopen12g029570, Sopen02g027010, Sopen12g027720, Sopen05g007480, Sopen09g016460, Sopen10g008450, Sopen05g026750, Sopen06g031060, Sopen02g020410, Sopen01g030350, Sopen09g032370, Sopen04g024290, Sopen06g021230, Sopen07g001820, Sopen06g028300, Sopen04g034040, Sopen01g029820, Sopen09g031060, Sopen05g027310, Sopen10g001920, Sopen03g001070, Sopen12g005640,
Sopen01g007790, Sopen09g004450, Sopen01g051270, Sopen07g026230, Sopen12g019330, Sopen02g008900, Sopen12g031930, Sopen12g002820, Sopen03g034320, Sopen12g034610, Sopen07g033050, Sopen10g008180, Sopen07g026550, Sopen12g034070, Sopen10g008550, Sopen12g032070, Sopen09g034220, Sopen10g016790, Sopen06g028750, Sopen11g007660, Sopen12g020150, Sopen12g028190, Sopen04g001580, Sopen11g007070, Sopen09g002200,
Sopen09g009080, Sopen03g031220, Sopen09g017690, Sopen09g034960, Sopen07g012500, Sopen04g030830, Sopen04g031970, Sopen01g003270, Sopen01g023840, Sopen01g046280, Sopen06g031020, Sopen04g035910, Sopen12g027750, Sopen01g031710, Sopen07g031960, Sopen08g024100, Sopen07g024920, Sopen10g004990, Sopen08g008180, Sopen01g006540, Sopen02g018930, Sopen07g003520, Sopen08g018590, Sopen08g007150, Sopen10g014410,
Sopen05g025060, Sopen01g023500, Sopen01g026230, Sopen10g023180, Sopen10g017870, Sopen04g002640, Sopen11g030670, Sopen11g014000, Sopen01g042530, Sopen01g049480, Sopen04g015790, Sopen07g034470, Sopen06g030940, Sopen04g025270, Sopen04g014840, Sopen03g006700, Sopen10g022430, Sopen07g034020, Sopen03g003030, Sopen11g023530, Sopen03g010310, Sopen01g027810, Sopen12g003990, Sopen00g009370, Sopen02g030580,
Sopen10g002970, Sopen05g005480, Sopen05g031300, Sopen00g005070, Sopen01g030330, Sopen05g002940, Sopen08g010610, Sopen05g025240, Sopen02g015640, Sopen10g034200, Sopen05g030620, Sopen03g007220, Sopen02g015630, Sopen10g035430, Sopen10g023880, Sopen08g020220, Sopen06g022130, Sopen10g015930, Sopen02g005780, Sopen12g017980, Sopen08g005190, Sopen05g012660, Sopen10g001220, Sopen11g003730, Sopen07g018270,
Sopen07g005400, Sopen06g015180, Sopen11g009240, Sopen05g004560, Sopen09g014000, Sopen08g019710, Sopen10g016930, Sopen08g029690, Sopen04g007430, Sopen04g036410, Sopen00g010250, Sopen01g043420, Sopen03g040130, Sopen02g012980, Sopen12g011610, Sopen10g018960, Sopen05g002060, Sopen02g009410, Sopen12g021240, Sopen02g033960, Sopen05g001460, Sopen10g015360, Sopen06g016390, Sopen10g023550, Sopen01g041490,
Sopen05g031480, Sopen03g028460, Sopen01g036950, Sopen01g046330, Sopen03g002000, Sopen03g024880, Sopen00g008480, Sopen03g003950, Sopen02g030250, Sopen12g015890, Sopen09g024630, Sopen08g005950, Sopen01g047170, Sopen10g015940, Sopen10g034830, Sopen05g015790, Sopen06g026400, Sopen06g014630, Sopen10g022790, Sopen03g008340, Sopen01g030620, Sopen05g001430, Sopen04g001310, Sopen08g020240, Sopen06g023280,
Sopen03g027420, Sopen01g041900, Sopen10g028550, Sopen02g010290, Sopen04g006730, Sopen05g018270, Sopen08g027360, Sopen08g009000, Sopen04g027160, Sopen04g023740, Sopen09g036070, Sopen03g033420, Sopen06g003790, Sopen12g009870, Sopen10g015860, Sopen01g015400, Sopen06g014150, Sopen06g005160, Sopen02g001390, Sopen10g001870, Sopen10g026030, Sopen12g031140, Sopen02g036400, Sopen04g025480, Sopen09g003350,
Sopen04g008760, Sopen02g015470, Sopen07g031570, Sopen05g034690, Sopen10g024600, Sopen11g030570, Sopen02g023500, Sopen01g029230, Sopen04g011190, Sopen03g001600, Sopen07g013860, Sopen09g023360, Sopen06g024850, Sopen09g008660, Sopen03g004660, Sopen00g002430, Sopen12g005820, Sopen08g006380, Sopen02g017280, Sopen02g003620, Sopen01g053750, Sopen08g016500, Sopen08g012360, Sopen07g009860, Sopen06g009810,
Sopen02g013090, Sopen03g008540, Sopen00g005290, Sopen01g052220, Sopen11g029900, Sopen09g009250, Sopen01g054290, Sopen02g026930, Sopen08g021970, Sopen12g009840, Sopen01g009580, Sopen08g022530, Sopen06g026590, Sopen05g008580, Sopen07g033090, Sopen08g022170, Sopen05g030820, Sopen07g029560, Sopen09g033920, Sopen04g030110, Sopen04g016230, Sopen03g022080, Sopen11g010880, Sopen11g011920, Sopen04g026680,
Sopen01g029570, Sopen09g019710, Sopen07g015780, Sopen07g017540, Sopen11g016780, Sopen07g004430, Sopen06g013140, Sopen10g018190, Sopen12g023500, Sopen09g026850, Sopen09g015250, Sopen03g004980, Sopen06g003160, Sopen10g006210, Sopen09g027620, Sopen02g020730, Sopen08g008790, Sopen01g009460, Sopen08g003850, Sopen03g003440, Sopen11g003090, Sopen12g024260, Sopen12g010860, Sopen03g003470, Sopen10g033250,
Sopen02g028090, Sopen07g026450, Sopen12g010480, Sopen04g032040, Sopen02g001690, Sopen06g032460, Sopen06g008000, Sopen06g003190, Sopen12g011830, Sopen12g003090, Sopen01g003890, Sopen01g018810, Sopen09g025460, Sopen10g033120, Sopen06g011000, Sopen02g022850, Sopen12g019720, Sopen05g006590, Sopen03g009930, Sopen07g003870, Sopen02g001570, Sopen03g030440, Sopen05g008320, Sopen06g033560, Sopen09g032210,
Sopen06g001330, Sopen05g006660, Sopen06g011470, Sopen07g013900, Sopen01g054130, Sopen07g031820, Sopen07g003380, Sopen00g002400, Sopen01g035840, Sopen01g015250, Sopen03g037400, Sopen04g014700, Sopen03g008500, Sopen10g018150, Sopen05g021960, Sopen04g023960, Sopen01g039460, Sopen06g002750, Sopen01g010910, Sopen01g024410, Sopen09g036040, Sopen03g029590, Sopen10g001700, Sopen10g025480, Sopen01g038110,
Sopen03g041100, Sopen03g029000, Sopen05g034370, Sopen02g029780, Sopen03g036410, Sopen08g001710, Sopen05g012200, Sopen11g023610, Sopen01g006870, Sopen05g003530, Sopen05g003960, Sopen12g018910, Sopen11g020190, Sopen12g023720, Sopen06g035280, Sopen00g009360, Sopen07g013500, Sopen04g023370, Sopen01g013140, Sopen12g028200, Sopen12g001190, Sopen02g026670, Sopen07g033230, Sopen03g019260, Sopen10g035000,
Sopen10g027150, Sopen12g020780, Sopen09g017450, Sopen10g002760, Sopen09g023820, Sopen02g001100, Sopen10g028520, Sopen04g033370, Sopen08g028190, Sopen05g015580, Sopen07g017790, Sopen06g004160, Sopen10g031440, Sopen02g023070, Sopen10g035670, Sopen02g025320, Sopen09g011320, Sopen02g016250, Sopen01g023640, Sopen12g026530, Sopen09g017850, Sopen08g003910, Sopen10g012970, Sopen08g020080, Sopen10g022390,
Sopen11g026390, Sopen05g008180, Sopen12g026170, Sopen09g015730, Sopen01g030070, Sopen01g002990, Sopen03g034200, Sopen07g024490, Sopen07g014540, Sopen09g025770, Sopen10g015580, Sopen12g006210, Sopen06g030420, Sopen11g028470, Sopen01g032690, Sopen06g028240, Sopen01g054160, Sopen11g027950, Sopen09g011690, Sopen10g006490, Sopen06g015400, Sopen09g013620, Sopen07g010000, Sopen04g013570, Sopen06g018190
